Pathway: Fatty acid biosynthesis - Hemitrygon akajei (red stingray)
KEGG pathway haka00061
Organism: Hemitrygon akajei (red stingray) (Eukaryotes > Animals > other Vertebrates > Cartilaginous fishes)
The steps and any description are KEGG's general ones. This genome's genes are matched to them by orthology.
Class: Metabolism > Lipid metabolism

Fatty acid biosynthesis, elongation (module M00083, complete in this genome)
1. Acetyl-[acyl-carrier protein] + Malonyl-[acyl-carrier protein] => Acetoacetyl-[acp]. Acetyl-[acyl-carrier protein] + Malonyl-[acyl-carrier protein] <=> Acetoacetyl-[acp] + CO2 + Acyl-carrier protein (R04355, EC 2.3.1.179, 2.3.1.85). Catalysed by fatty acid synthase, animal type: fasn (140714655); 3-oxoacyl-[acyl-carrier-protein] synthase II: oxsm (140713890).
2. Acetoacetyl-[acp] <=> (3R)-3-Hydroxybutanoyl-[acyl-carrier protein]. (3R)-3-Hydroxybutanoyl-[acyl-carrier protein] + NADP+ <=> Acetoacetyl-[acp] + NADPH + H+ (R04533, EC 2.3.1.85). Catalysed by fatty acid synthase, animal type: fasn.
3. (3R)-3-Hydroxybutanoyl-[acyl-carrier protein] <=> But-2-enoyl-[acyl-carrier protein]. (3R)-3-Hydroxybutanoyl-[acyl-carrier protein] <=> But-2-enoyl-[acyl-carrier protein] + H2O (R04428, EC 2.3.1.85, 4.2.1.-). Catalysed by fatty acid synthase, animal type: fasn; 3-hydroxyacyl-thioester dehydratase, animal type: rpp14 (140741832).
4. But-2-enoyl-[acyl-carrier protein] <=> Butyryl-[acp]. Butyryl-[acp] + NADP+ <=> But-2-enoyl-[acyl-carrier protein] + NADPH + H+ (R04430, EC 2.3.1.85, 1.3.1.-). Catalysed by fatty acid synthase, animal type: fasn; mitochondrial enoyl-[acyl-carrier protein] reductase / trans-2-enoyl-CoA reductase: mecr (140715911).
5. Butyryl-[acp] + Malonyl-[acyl-carrier protein] => 3-Oxohexanoyl-[acp]. Butyryl-[acp] + Malonyl-[acyl-carrier protein] <=> 3-Oxohexanoyl-[acp] + CO2 + Acyl-carrier protein (R04952, EC 2.3.1.179, 2.3.1.85). Catalysed by fatty acid synthase, animal type: fasn; 3-oxoacyl-[acyl-carrier-protein] synthase II: oxsm.
6. 3-Oxohexanoyl-[acp] <=> (3R)-3-Hydroxyhexanoyl-[acyl-carrier protein]. (3R)-3-Hydroxyhexanoyl-[acyl-carrier protein] + NADP+ <=> 3-Oxohexanoyl-[acp] + NADPH + H+ (R04953, EC 2.3.1.85). Catalysed by fatty acid synthase, animal type: fasn.
7. (3R)-3-Hydroxyhexanoyl-[acyl-carrier protein] <=> trans-Hex-2-enoyl-[acp]. (3R)-3-Hydroxyhexanoyl-[acyl-carrier protein] <=> trans-Hex-2-enoyl-[acp] + H2O (R04954, EC 2.3.1.85, 4.2.1.-). Catalysed by fatty acid synthase, animal type: fasn; 3-hydroxyacyl-thioester dehydratase, animal type: rpp14.
8. trans-Hex-2-enoyl-[acp] <=> Hexanoyl-[acp]. Hexanoyl-[acp] + NADP+ <=> trans-Hex-2-enoyl-[acp] + NADPH + H+ (R04956, EC 2.3.1.85, 1.3.1.-). Catalysed by fatty acid synthase, animal type: fasn; mitochondrial enoyl-[acyl-carrier protein] reductase / trans-2-enoyl-CoA reductase: mecr.
9. Hexanoyl-[acp] + Malonyl-[acyl-carrier protein] => 3-Oxooctanoyl-[acp]. Hexanoyl-[acp] + Malonyl-[acyl-carrier protein] <=> 3-Oxooctanoyl-[acp] + CO2 + Acyl-carrier protein (R04957, EC 2.3.1.179, 2.3.1.85). Catalysed by fatty acid synthase, animal type: fasn; 3-oxoacyl-[acyl-carrier-protein] synthase II: oxsm.
10. 3-Oxooctanoyl-[acp] <=> (3R)-3-Hydroxyoctanoyl-[acyl-carrier protein]. (3R)-3-Hydroxyoctanoyl-[acyl-carrier protein] + NADP+ <=> 3-Oxooctanoyl-[acp] + NADPH + H+ (R04536, EC 2.3.1.85). Catalysed by fatty acid synthase, animal type: fasn.
11. (3R)-3-Hydroxyoctanoyl-[acyl-carrier protein] <=> trans-Oct-2-enoyl-[acp]. (3R)-3-Hydroxyoctanoyl-[acyl-carrier protein] <=> trans-Oct-2-enoyl-[acp] + H2O (R04537, EC 2.3.1.85, 4.2.1.-). Catalysed by fatty acid synthase, animal type: fasn; 3-hydroxyacyl-thioester dehydratase, animal type: rpp14.
12. trans-Oct-2-enoyl-[acp] <=> Octanoyl-[acp]. Octanoyl-[acp] + NADP+ <=> trans-Oct-2-enoyl-[acp] + NADPH + H+ (R04959, EC 2.3.1.85, 1.3.1.-). Catalysed by fatty acid synthase, animal type: fasn; mitochondrial enoyl-[acyl-carrier protein] reductase / trans-2-enoyl-CoA reductase: mecr.
13. Octanoyl-[acp] + Malonyl-[acyl-carrier protein] => 3-Oxodecanoyl-[acp]. Octanoyl-[acp] + Malonyl-[acyl-carrier protein] <=> 3-Oxodecanoyl-[acp] + CO2 + Acyl-carrier protein (R04960, EC 2.3.1.179, 2.3.1.85). Catalysed by fatty acid synthase, animal type: fasn; 3-oxoacyl-[acyl-carrier-protein] synthase II: oxsm.
14. 3-Oxodecanoyl-[acp] <=> (3R)-3-Hydroxydecanoyl-[acyl-carrier protein]. (3R)-3-Hydroxydecanoyl-[acyl-carrier protein] + NADP+ <=> 3-Oxodecanoyl-[acp] + NADPH (R04534, EC 2.3.1.85). Catalysed by fatty acid synthase, animal type: fasn.
15. (3R)-3-Hydroxydecanoyl-[acyl-carrier protein] <=> trans-Dec-2-enoyl-[acp]. (3R)-3-Hydroxydecanoyl-[acyl-carrier protein] <=> trans-Dec-2-enoyl-[acp] + H2O (R04535, EC 2.3.1.85, 4.2.1.-). Catalysed by fatty acid synthase, animal type: fasn; 3-hydroxyacyl-thioester dehydratase, animal type: rpp14.
16. trans-Dec-2-enoyl-[acp] <=> Decanoyl-[acp]. Decanoyl-[acp] + NADP+ <=> trans-Dec-2-enoyl-[acp] + NADPH + H+ (R04962, EC 2.3.1.85, 1.3.1.-). Catalysed by fatty acid synthase, animal type: fasn; mitochondrial enoyl-[acyl-carrier protein] reductase / trans-2-enoyl-CoA reductase: mecr.
17. Decanoyl-[acp] + Malonyl-[acyl-carrier protein] => 3-Oxododecanoyl-[acp]. Decanoyl-[acp] + Malonyl-[acyl-carrier protein] <=> 3-Oxododecanoyl-[acp] + CO2 + Acyl-carrier protein (R04963, EC 2.3.1.179, 2.3.1.85). Catalysed by fatty acid synthase, animal type: fasn; 3-oxoacyl-[acyl-carrier-protein] synthase II: oxsm.
18. 3-Oxododecanoyl-[acp] <=> (3R)-3-Hydroxydodecanoyl-[acyl-carrier protein]. (3R)-3-Hydroxydodecanoyl-[acyl-carrier protein] + NADP+ <=> 3-Oxododecanoyl-[acp] + NADPH + H+ (R04964, EC 2.3.1.85). Catalysed by fatty acid synthase, animal type: fasn.
19. (3R)-3-Hydroxydodecanoyl-[acyl-carrier protein] <=> trans-Dodec-2-enoyl-[acp]. (3R)-3-Hydroxydodecanoyl-[acyl-carrier protein] <=> trans-Dodec-2-enoyl-[acp] + H2O (R04965, EC 2.3.1.85, 4.2.1.-). Catalysed by fatty acid synthase, animal type: fasn; 3-hydroxyacyl-thioester dehydratase, animal type: rpp14.
20. trans-Dodec-2-enoyl-[acp] <=> Dodecanoyl-[acyl-carrier protein]. Dodecanoyl-[acyl-carrier protein] + NADP+ <=> trans-Dodec-2-enoyl-[acp] + NADPH + H+ (R04725, EC 2.3.1.85, 1.3.1.-). Catalysed by fatty acid synthase, animal type: fasn; mitochondrial enoyl-[acyl-carrier protein] reductase / trans-2-enoyl-CoA reductase: mecr.
21. Dodecanoyl-[acyl-carrier protein] + Malonyl-[acyl-carrier protein] => 3-Oxotetradecanoyl-[acp]. Dodecanoyl-[acyl-carrier protein] + Malonyl-[acyl-carrier protein] <=> 3-Oxotetradecanoyl-[acp] + CO2 + Acyl-carrier protein (R04726, EC 2.3.1.179, 2.3.1.85). Catalysed by fatty acid synthase, animal type: fasn; 3-oxoacyl-[acyl-carrier-protein] synthase II: oxsm.
22. 3-Oxotetradecanoyl-[acp] <=> (3R)-3-Hydroxytetradecanoyl-[acyl-carrier protein]. (3R)-3-Hydroxytetradecanoyl-[acyl-carrier protein] + NADP+ <=> 3-Oxotetradecanoyl-[acp] + NADPH + H+ (R04566, EC 2.3.1.85). Catalysed by fatty acid synthase, animal type: fasn.
23. (3R)-3-Hydroxytetradecanoyl-[acyl-carrier protein] <=> trans-Tetradec-2-enoyl-[acp]. (3R)-3-Hydroxytetradecanoyl-[acyl-carrier protein] <=> trans-Tetradec-2-enoyl-[acp] + H2O (R04568, EC 2.3.1.85, 4.2.1.-). Catalysed by fatty acid synthase, animal type: fasn; 3-hydroxyacyl-thioester dehydratase, animal type: rpp14.
24. trans-Tetradec-2-enoyl-[acp] <=> Tetradecanoyl-[acp]. Tetradecanoyl-[acp] + NADP+ <=> trans-Tetradec-2-enoyl-[acp] + NADPH + H+ (R04967, EC 2.3.1.85, 1.3.1.-). Catalysed by fatty acid synthase, animal type: fasn; mitochondrial enoyl-[acyl-carrier protein] reductase / trans-2-enoyl-CoA reductase: mecr.
25. Tetradecanoyl-[acp] + Malonyl-[acyl-carrier protein] => 3-Oxohexadecanoyl-[acp]. Tetradecanoyl-[acp] + Malonyl-[acyl-carrier protein] <=> 3-Oxohexadecanoyl-[acp] + CO2 + Acyl-carrier protein (R04968, EC 2.3.1.179, 2.3.1.85). Catalysed by fatty acid synthase, animal type: fasn; 3-oxoacyl-[acyl-carrier-protein] synthase II: oxsm.
26. 3-Oxohexadecanoyl-[acp] <=> (3R)-3-Hydroxypalmitoyl-[acyl-carrier protein]. (3R)-3-Hydroxypalmitoyl-[acyl-carrier protein] + NADP+ <=> 3-Oxohexadecanoyl-[acp] + NADPH + H+ (R04543, EC 2.3.1.85). Catalysed by fatty acid synthase, animal type: fasn.
27. (3R)-3-Hydroxypalmitoyl-[acyl-carrier protein] <=> trans-Hexadec-2-enoyl-[acp]. (3R)-3-Hydroxypalmitoyl-[acyl-carrier protein] <=> trans-Hexadec-2-enoyl-[acp] + H2O (R04544, EC 2.3.1.85, 4.2.1.-). Catalysed by fatty acid synthase, animal type: fasn; 3-hydroxyacyl-thioester dehydratase, animal type: rpp14.
28. trans-Hexadec-2-enoyl-[acp] <=> Hexadecanoyl-[acp]. Hexadecanoyl-[acp] + NADP+ <=> trans-Hexadec-2-enoyl-[acp] + NADPH + H+ (R04970, EC 2.3.1.85, 1.3.1.-). Catalysed by fatty acid synthase, animal type: fasn; mitochondrial enoyl-[acyl-carrier protein] reductase / trans-2-enoyl-CoA reductase: mecr.

Fatty acid biosynthesis, initiation (module M00082, complete in this genome)
1. Acetyl-CoA <=> Malonyl-CoA. ATP + Acetyl-CoA + HCO3- <=> ADP + Orthophosphate + Malonyl-CoA (R00742, EC 6.4.1.2). Catalysed by acetyl-CoA carboxylase / biotin carboxylase 2: acacb (140738508); acetyl-CoA carboxylase / biotin carboxylase 1: acaca (140731720).
2. Malonyl-CoA => Malonyl-[acyl-carrier protein]. Malonyl-CoA + Acyl-carrier protein <=> CoA + Malonyl-[acyl-carrier protein] (R01626, EC 2.3.1.39, 2.3.1.85). Catalysed by [acyl-carrier-protein] S-malonyltransferase: mcat (140734123); fatty acid synthase, animal type: fasn.
3. From the substrate of step 1: Acetyl-CoA => Acetyl-[acyl-carrier protein]. Acetyl-CoA + Acyl-carrier protein <=> CoA + Acetyl-[acyl-carrier protein] (R01624, EC 2.3.1.85). Catalysed by fatty acid synthase, animal type: fasn.
4. Acetyl-[acyl-carrier protein] + Malonyl-[acyl-carrier protein] => Acetoacetyl-[acp]. Reaction R04355 (fasn, oxsm), as in step 1 of module M00083.

Further reactions
  Hexadecanoic acid => Palmitoyl-CoA. ATP + Hexadecanoic acid + CoA <=> AMP + Palmitoyl-CoA + Diphosphate (R01280, EC 6.2.1.3). Catalysed by long-chain-fatty-acid---CoA ligase: 140737722, acsbg2 (140739910).
  Acyl-[acyl-carrier protein] + Malonyl-[acyl-carrier protein] => 3-Oxoacyl-[acyl-carrier protein]. Acyl-[acyl-carrier protein] + Malonyl-[acyl-carrier protein] <=> 3-Oxoacyl-[acyl-carrier protein] + CO2 + Acyl-carrier protein (R02768, EC 2.3.1.179). Catalysed by 3-oxoacyl-[acyl-carrier-protein] synthase II: oxsm.
  (3R)-3-Hydroxyacyl-[acyl-carrier protein] <=> trans-2,3-Dehydroacyl-[acyl-carrier protein]. (3R)-3-Hydroxyacyl-[acyl-carrier protein] <=> trans-2,3-Dehydroacyl-[acyl-carrier protein] + H2O (R10208, EC 4.2.1.-). Catalysed by 3-hydroxyacyl-thioester dehydratase, animal type: rpp14.
  trans-2,3-Dehydroacyl-[acyl-carrier protein] <=> Acyl-[acyl-carrier protein]. Acyl-[acyl-carrier protein] + NADP+ <=> trans-2,3-Dehydroacyl-[acyl-carrier protein] + NADPH + H+ (R01404, EC 1.3.1.-). Catalysed by fatty acid synthase, animal type: fasn; mitochondrial enoyl-[acyl-carrier protein] reductase / trans-2-enoyl-CoA reductase: mecr.
  Hexadecanoyl-[acp] + Malonyl-[acyl-carrier protein] => 3-Oxostearoyl-[acp]. Hexadecanoyl-[acp] + Malonyl-[acyl-carrier protein] <=> 3-Oxostearoyl-[acp] + Acyl-carrier protein + CO2 (R07762, EC 2.3.1.179). Catalysed by 3-oxoacyl-[acyl-carrier-protein] synthase II: oxsm.
  Octanoyl-[acp] => Octanoic acid. Octanoyl-[acp] + H2O <=> Acyl-carrier protein + Octanoic acid (R08157, EC 3.1.2.21). Catalysed by medium-chain acyl-[acyl-carrier-protein] hydrolase: olah (140732228).
  Decanoyl-[acp] => Decanoic acid. Decanoyl-[acp] + H2O <=> Acyl-carrier protein + Decanoic acid (R08158, EC 3.1.2.21). Catalysed by medium-chain acyl-[acyl-carrier-protein] hydrolase: olah.
  Dodecanoyl-[acyl-carrier protein] => Dodecanoic acid. Dodecanoyl-[acyl-carrier protein] + H2O <=> Acyl-carrier protein + Dodecanoic acid (R04014, EC 3.1.2.21). Catalysed by medium-chain acyl-[acyl-carrier-protein] hydrolase: olah.
  Tetradecanoyl-[acp] => Tetradecanoic acid. Tetradecanoyl-[acp] + H2O <=> Acyl-carrier protein + Tetradecanoic acid (R08159, EC 3.1.2.14). Catalysed by fatty acid synthase, animal type: fasn.
  Hexadecanoyl-[acp] => Hexadecanoic acid. Hexadecanoyl-[acp] + H2O <=> Acyl-carrier protein + Hexadecanoic acid (R01706, EC 2.3.1.85). Catalysed by fatty acid synthase, animal type: fasn.
  Malonyl-CoA + Acetyl-CoA => Long-chain fatty acid. Acetyl-CoA + n Malonyl-CoA + 2n NADPH + 2n H+ <=> Long-chain fatty acid + n CO2 + 2n NADP+ + (n+1) CoA + n H2O (R05188, EC 2.3.1.85). Catalysed by fatty acid synthase, animal type: fasn.
  Long-chain fatty acid => Long-chain acyl-CoA. ATP + Long-chain fatty acid + CoA <=> AMP + Diphosphate + Long-chain acyl-CoA (R00390, EC 6.2.1.3). Catalysed by long-chain-fatty-acid---CoA ligase: 140737722, acsbg2.
  Malonate => Malonyl-CoA. ATP + Malonate + CoA <=> AMP + Diphosphate + Malonyl-CoA (R12300, EC 6.2.1.76, 6.2.1.-). Catalysed by malonyl-CoA/methylmalonyl-CoA synthetase: acsf3 (140740900).
  Long-chain acyl-[acyl-carrier protein] => Long-chain fatty acid. Long-chain acyl-[acyl-carrier protein] + H2O <=> Acyl-carrier protein + Long-chain fatty acid (R12329, EC 3.1.2.21). Catalysed by medium-chain acyl-[acyl-carrier-protein] hydrolase: olah.

Other genes on the map
  hsd17b8 (140716713): 17beta-estradiol 17-dehydrogenase / 3alpha(17beta)-hydroxysteroid dehydrogenase (NAD+) / 3-oxoacyl-[acyl-carrier protein] reductase alpha subunit [K13370; EC 1.1.1.62, 1.1.1.239]

Modules complete in this genome
  beta-Oxidation, acyl-CoA synthesis (M00086)
  Fatty acid biosynthesis, initiation (M00082)
  Fatty acid biosynthesis, elongation (M00083)
